Pathway: Relaxin signaling pathway - Bos taurus (cow)
KEGG pathway bta04926
Organism: Bos taurus (cow) (Eukaryotes > Animals > Mammals > Artiodactyla)
Projected from a reference pathway through KEGG orthologs, so not all of it need apply to this organism.
Class: Organismal Systems > Endocrine system

Human relaxin-2 ("relaxin"), originally identified as a peptidic hormone of pregnancy, is now known to exert a range of pleiotropic effects including vasodilatory, anti-fibrotic and angiogenic effects in both males and females. It belongs to the so-called relaxin peptide family which includes the insulin-like peptides INSL3 and INSL5, and relaxin-3 (H3) as well as relaxin. INSL3 has clearly defined specialist roles in male and female reproduction, relaxin-3 is primarily a neuropeptide involved in stress and metabolic control, and INSL5 is widely distributed particularly in the gastrointestinal tract. These members of relaxin peptide family exert such effects binding to different kinds of receptors, classified as relaxin family peptide (RXFP) receptors: RXFP1, RXFP2, RXFP3, and RXFP4. These G protein-coupled receptors predominantly bind relaxin, INSL3, relaxin-3, and INSL-5, respectively. RXFP1 activates a wide spectrum of signaling pathways to generate second messengers that include cAMP and nitric oxide, whereas RXFP2 activates a subset of these pathways. Both RXFP3 and RXFP4 inhibit cAMP production, and RXFP3 activate MAP kinases.

[Interactions and regulation (reference wiring, genes placed by orthology)]
* Key: -> activation, -| inhibition, => induced expression, =| repressed expression, --- binding, -+- dissociation, ..> indirect effect, -/- lost interaction, ... state change.
* RXFP1 --- GNAO1; GNAS; GNAI1/GNAI2/GNAI3
* GNAO1 -| ADCY5
* GNAO1 --- GNB1 group (GNB1, GNB2, GNB3, GNB4, GNB5, GNG2, GNG3, GNG4, GNG5, GNG7, GNG8, GNG10, GNG11, GNG12, GNG14, GNG13, GNGT1, GNGT2, 104968964 [GNG5])
* ADCY5 -> 3',5'-Cyclic AMP
* 3',5'-Cyclic AMP -> PRKACA/PRKACB/PRKX
* PRKACA/PRKACB/PRKX -> CREB1 group (CREB1, ATF2, ATF4, CREB3, CREB3L3, CREB3L1, CREB3L4, CREB3L2, CREB5, ATF6B); NFKBIA (phosphorylation)
* CREB1 group => VEGFA group (VEGFA, VEGFB, VEGFC, VEGFD)
* NFKBIA -+- NFKB1/RELA
* NFKB1/RELA => VEGFA group; NOS2; MMP2/MMP9
* GNB1 group -> PIK3CA group (PIK3CA, PIK3CD, PIK3CB, PIK3CG, PIK3R1, PIK3R2, PIK3R3, PIK3R5)
* PIK3CA group -> Phosphatidylinositol-3,4,5-trisphosphate
* PIK3CA group -> RAF1 (indirect effect)
* Phosphatidylinositol-3,4,5-trisphosphate -> AKT3/AKT1/AKT2; PRKCZ
* PRKCZ -> ADCY5 (indirect effect)
* AKT3/AKT1/AKT2 -> NOS3 (phosphorylation)
* NOS3 -> Nitric oxide
* Nitric oxide => MMP1/112441463 [MMP1]; MMP9; MMP2; MMP13 (indirect effect)
* Nitric oxide -| SMAD2
* SMAD2 => ACTA2; COL1A1 group (COL1A1, COL1A2, COL3A1, COL4A1, COL4A3, COL4A4, COL4A2, COL4A5, COL4A6)
* RAF1 -> MAP2K1/MAP2K2/101905399 [MAP2K1] (phosphorylation)
* MAP2K1/MAP2K2/101905399 [MAP2K1] -> MAPK1/MAPK3 (phosphorylation)
* MAPK1/MAPK3 => VEGFA group; MMP2/MMP9; NOS1 (indirect effect)
* GNAS -> ADCY5
* GNAS --- GNB1 group
* GNAI1/GNAI2/GNAI3 --- GNB1 group
* MMP2 -> EDN1
* EDN1 -> EDNRB
* EDNRB --- GNAO1; GNAI1/GNAI2/GNAI3
* MMP9 -> EDN1
* NOS1 -> Nitric oxide
* NOS2 -> Nitric oxide
* TGFB1 -> the complex of TGFBR1 + TGFBR2
* the complex of TGFBR1 + TGFBR2 -> SMAD2
* INSL3 -> RXFP2
* RXFP2 --- GNAO1; GNAS
* GNAO1 -| ADCY1 group (ADCY1, ADCY2, ADCY3, ADCY4, ADCY5, ADCY6, ADCY7, ADCY8, ADCY9)
* ADCY1 group -> 3',5'-Cyclic AMP
* GNAS -> ADCY1 group
* RLN3 -> RXFP3/530472 [RXFP3]
* RXFP3/530472 [RXFP3] --- GNAO1; GNAI1/GNAI2/GNAI3; ARRB1/ARRB2
* RXFP3/530472 [RXFP3] -> EGFR (indirect effect)
* GNB1 group -> PLCB4 group (PLCB4, PLCB1, PLCB2, PLCB3)
* PLCB4 group -> PRKCA (indirect effect)
* PRKCA -> NFKBIA (indirect effect)
* PRKCA -> MAP2K4/MAP2K7; HRAS group (HRAS, KRAS, NRAS, 100847184 [HRAS])
* HRAS group -> RAF1
* MAPK1/MAPK3 -> JUN/FOS
* MAP2K4/MAP2K7 -> MAPK12 group (MAPK12, MAPK14, MAPK13, MAPK11); MAPK9/MAPK10/MAPK8 (phosphorylation)
* MAPK9/MAPK10/MAPK8 -> JUN/FOS (phosphorylation)
* MAPK12 group -> JUN/FOS (phosphorylation)
* PIK3CA group -> SRC
* SRC -> SHC1 group (SHC1, SHC3, SHC4, SHC2)
* SHC1 group -> SOS2/SOS1
* SOS2/SOS1 -> HRAS group
* GNAI1/GNAI2/GNAI3 -| ADCY1 group
* EGFR -> GRB2
* GRB2 -> SHC1 group
* INSL5 -> RXFP4
* RXFP4 --- GNAO1; GNAI1/GNAI2/GNAI3; GNA15
* GNA15 -> PLCB4 group
* PLCB4 group -> D-myo-Inositol 1,4,5-trisphosphate; Diacylglycerol

[Genes]
* PIK3CA (282306): phosphatidylinositol 4,5-bisphosphate 3-kinase catalytic subunit alpha isoform [K00922; EC 2.7.1.153]
* PIK3CD (504531): phosphatidylinositol 4,5-bisphosphate 3-kinase catalytic subunit delta isoform [K00922; EC 2.7.1.153]
* PIK3CB (517948): phosphatidylinositol 4,5-bisphosphate 3-kinase catalytic subunit beta isoform [K00922; EC 2.7.1.153]
* PIK3CG (530001): phosphatidylinositol 4,5-bisphosphate 3-kinase catalytic subunit gamma isoform [K00922; EC 2.7.1.153]
* 112441463: interstitial collagenase [K01388; EC 3.4.24.7]
* MMP1 (281308): interstitial collagenase precursor [K01388; EC 3.4.24.7]
* MMP2 (282872): 72 kDa type IV collagenase precursor [K01398; EC 3.4.24.24]
* MMP9 (282871): matrix metalloproteinase-9 precursor [K01403; EC 3.4.24.35]
* NFKB1 (616115): nuclear factor NF-kappa-B p105 subunit [K02580]
* PIK3R1 (282307): phosphatidylinositol 3-kinase regulatory subunit alpha [K02649]
* PIK3R2 (282308): phosphatidylinositol 3-kinase regulatory subunit beta [K02649]
* PIK3R3 (286865): phosphatidylinositol 3-kinase regulatory subunit gamma [K02649]
* PIK3R5 (614838): phosphoinositide 3-kinase regulatory subunit 5 isoform X3 [K02649]
* PRKCA (282001): protein kinase C alpha type [K02677; EC 2.7.11.13]
* HRAS (100298939): GTPase HRas isoform 1 [K02833]
* 100847184: GTPase HRas-like [K02833]
* SOS2 (100138040): son of sevenless homolog 2 [K03099]
* SOS1 (537682): son of sevenless homolog 1 isoform X1 [K03099]
* EDNRB (281750): endothelin receptor type B precursor [K04198]
* RXFP1 (532277): relaxin receptor 1 isoform X1 [K04306]
* RXFP2 (507053): relaxin receptor 2 precursor [K04307]
* PRKACA (282322): cAMP-dependent protein kinase catalytic subunit alpha [K04345; EC 2.7.11.11]
* PRKACB (282323): cAMP-dependent protein kinase catalytic subunit beta [K04345; EC 2.7.11.11]
* PRKX (505773): protein kinase, X-linked [K04345; EC 2.7.11.11]
* GNG12 (286850): guanine nucleotide-binding protein G(I)/G(S)/G(O) subunit gamma-12 [K04347]
* GNG14 (529425): putative guanine nucleotide-binding protein G(I)/G(S)/G(O) subunit gamma-14 [K04347]
* EGFR (407217): epidermal growth factor receptor [K04361; EC 2.7.10.1]
* GRB2 (535298): growth factor receptor-bound protein 2 [K04364]
* RAF1 (521196): RAF proto-oncogene serine/threonine-protein kinase [K04366; EC 2.7.11.1]
* 101905399: LOW QUALITY PROTEIN: dual specificity mitogen-activated protein kinase kinase 1-like [K04368; EC 2.7.12.2]
* MAP2K1 (533199): dual specificity mitogen-activated protein kinase kinase 1 [K04368; EC 2.7.12.2]
* MAP2K2 (510434): dual specificity mitogen-activated protein kinase kinase 2 [K04369; EC 2.7.12.2]
* MAPK1 (327672): mitogen-activated protein kinase 1 [K04371; EC 2.7.11.24]
* MAPK3 (531391): mitogen-activated protein kinase 3 [K04371; EC 2.7.11.24]
* ATF4 (509107): cyclic AMP-dependent transcription factor ATF-4 [K04374]
* FOS (280795): protein c-Fos [K04379]
* TGFBR2 (535376): TGF-beta receptor type-2 precursor [K04388; EC 2.7.11.30]
* MAP2K4 (526469): dual specificity mitogen-activated protein kinase kinase 4 [K04430; EC 2.7.12.2]
* MAP2K7 (787278): dual specificity mitogen-activated protein kinase kinase 7 isoform X1 [K04431; EC 2.7.12.2]
* ARRB1 (281637): beta-arrestin-1 [K04439]
* ARRB2 (281638): beta-arrestin-2 [K04439]
* MAPK9 (534125): mitogen-activated protein kinase 9 [K04440; EC 2.7.11.24]
* MAPK10 (537631): mitogen-activated protein kinase 10 isoform 2 [K04440; EC 2.7.11.24]
* MAPK8 (539941): mitogen-activated protein kinase 8 [K04440; EC 2.7.11.24]
* MAPK12 (512943): mitogen-activated protein kinase 12 [K04441; EC 2.7.11.24]
* MAPK14 (534492): mitogen-activated protein kinase 14 [K04441; EC 2.7.11.24]
* MAPK13 (535327): mitogen-activated protein kinase 13 [K04441; EC 2.7.11.24]
* MAPK11 (618906): mitogen-activated protein kinase 11 [K04441; EC 2.7.11.24]
* JUN (280831): transcription factor Jun [K04448]
* ATF2 (509827): cyclic AMP-dependent transcription factor ATF-2 [K04450]
* AKT3 (100137872): RAC-gamma serine/threonine-protein kinase [K04456; EC 2.7.11.1]
* AKT1 (280991): RAC-alpha serine/threonine-protein kinase [K04456; EC 2.7.11.1]
* AKT2 (534923): RAC-beta serine/threonine-protein kinase [K04456; EC 2.7.11.1]
* SMAD2 (516010): mothers against decapentaplegic homolog 2 [K04500]
* GNAO1 (281792): guanine nucleotide-binding protein G(o) subunit alpha [K04534]
* GNB1 (281201): guanine nucleotide-binding protein G(I)/G(S)/G(T) subunit beta-1 [K04536]
* GNB2 (281202): guanine nucleotide-binding protein G(I)/G(S)/G(T) subunit beta-2 [K04537]
* GNB4 (525962): guanine nucleotide-binding protein subunit beta-4 [K04538]
* GNB5 (535365): guanine nucleotide-binding protein subunit beta-5 [K04539]
* GNG3 (281204): guanine nucleotide-binding protein G(I)/G(S)/G(O) subunit gamma-3 [K04540]
* GNG4 (100125276): guanine nucleotide-binding protein G(I)/G(S)/G(O) subunit gamma-4 [K04541]
* 104968964: guanine nucleotide-binding protein G(I)\/G(S)\/G(O) subunit gamma-5 [K04542]
* GNG5 (287018): guanine nucleotide-binding protein G(I)/G(S)/G(O) subunit gamma-5 [K04542]
* GNG7 (618399): guanine nucleotide-binding protein G(I)/G(S)/G(O) subunit gamma-7 [K04543]
* GNG8 (618470): guanine nucleotide-binding protein G(I)/G(S)/G(O) subunit gamma-8 [K04544]
* GNG10 (613930): guanine nucleotide-binding protein G(I)/G(S)/G(O) subunit gamma-10 [K04545]
* GNG11 (511812): guanine nucleotide-binding protein G(I)/G(S)/G(O) subunit gamma-11 [K04546]
* GNG13 (517006): guanine nucleotide-binding protein G(I)/G(S)/G(O) subunit gamma-13 [K04547]
* GNGT1 (281796): guanine nucleotide-binding protein G(T) subunit gamma-T1 [K04548]
* GNGT2 (281797): guanine nucleotide-binding protein G(I)/G(S)/G(O) subunit gamma-T2 [K04549]
* GNAI1 (281790): guanine nucleotide-binding protein G(i) subunit alpha-1 [K04630]
* GNAI2 (281791): guanine nucleotide-binding protein G(i) subunit alpha-2 [K04630]
* GNAI3 (539521): guanine nucleotide-binding protein G(i) subunit alpha-3 [K04630]
* GNAS (281793): SCG6 (secretogranin VI) isoform SCG6 precursor [K04632]
* GNA15 (532029): guanine nucleotide-binding protein subunit alpha-15 [K04637]
* TGFBR1 (282382): TGF-beta receptor type-1 precursor [K04674; EC 2.7.11.30]
* NFKBIA (282291): NF-kappa-B inhibitor alpha [K04734]
* RELA (508233): transcription factor p65 [K04735]
* VEGFA (281572): vascular endothelial growth factor A isoform 3 precursor [K05448]
* VEGFC (282122): vascular endothelial growth factor C precursor [K05449]
* VEGFD (286799): vascular endothelial growth factor D precursor [K05449]
* SRC (535742): proto-oncogene tyrosine-protein kinase Src [K05704; EC 2.7.10.2]
* PLCB4 (281985): 1-phosphatidylinositol 4,5-bisphosphate phosphodiesterase beta-4 [K05858; EC 3.1.4.11]
* PLCB1 (287026): 1-phosphatidylinositol 4,5-bisphosphate phosphodiesterase beta-1 [K05858; EC 3.1.4.11]
* PLCB2 (508888): 1-phosphatidylinositol 4,5-bisphosphate phosphodiesterase beta-2 [K05858; EC 3.1.4.11]
* PLCB3 (515669): 1-phosphatidylinositol 4,5-bisphosphate phosphodiesterase beta-3 [K05858; EC 3.1.4.11]
* CREB1 (281713): cyclic AMP-responsive element-binding protein 1 [K05870]
* COL1A1 (282187): collagen alpha-1(I) chain precursor [K06236]
* COL1A2 (282188): collagen alpha-2(I) chain precursor [K06236]
* COL4A1 (282191): collagen alpha-1(IV) chain precursor [K06237]
* COL4A3 (317711): collagen alpha-3(IV) chain precursor [K06237]
* COL4A4 (407107): collagen alpha-4(IV) chain isoform X1 [K06237]
* COL4A2 (508632): collagen alpha-2(IV) chain isoform X1 [K06237]
* COL4A5 (511602): collagen alpha-5(IV) chain [K06237]
* COL4A6 (523526): collagen alpha-6(IV) chain isoform X3 [K06237]
* SHC1 (507196): SHC-transforming protein 1 isoform b [K06279]
* SHC3 (512696): SHC-transforming protein 3 isoform X3 [K06279, K17448]
* SHC4 (524734): SHC-transforming protein 4 [K06279, K17449]
* SHC2 (533455): SHC-transforming protein 2 [K06279, K17447]
* GNB3 (513340): guanine nucleotide-binding protein G(I)/G(S)/G(T) subunit beta-3 [K07825]
* GNG2 (281203): guanine nucleotide-binding protein G(I)/G(S)/G(O) subunit gamma-2 [K07826]
* KRAS (541140): GTPase KRas [K07827]
* NRAS (506322): GTPase NRas [K07828]
* MMP13 (281914): collagenase 3 precursor [K07994; EC 3.4.24.-]
* ADCY1 (281601): adenylate cyclase type 1 [K08041; EC 4.6.1.1]
* ADCY2 (510708): adenylate cyclase type 2 [K08042; EC 4.6.1.1]
* ADCY3 (535603): adenylate cyclase type 3 [K08043; EC 4.6.1.1]
* ADCY4 (788151): adenylate cyclase type 4 [K08044; EC 4.6.1.1]
* ADCY5 (505740): adenylate cyclase type 5 [K08045; EC 4.6.1.1]
* ADCY6 (509936): adenylate cyclase type 6 [K08046; EC 4.6.1.1]
* ADCY7 (281603): adenylate cyclase type 7 [K08047; EC 4.6.1.1]
* ADCY8 (535017): adenylate cyclase type 8 [K08048; EC 4.6.1.1]
* ADCY9 (525482): adenylate cyclase type 9 [K08049; EC 4.6.1.1]
* 530472: relaxin-3 receptor 1 [K08397]
* RXFP3 (539509): relaxin-3 receptor 1 [K08397]
* RXFP4 (450212): relaxin-3 receptor 2 [K08398]
* CREB5 (534129): cyclic AMP-responsive element-binding protein 5 [K09047]
* CREB3 (281715): cyclic AMP-responsive element-binding protein 3 [K09048]
* CREB3L3 (513010): cyclic AMP-responsive element-binding protein 3-like protein 3 [K09048]
* CREB3L1 (513105): cyclic AMP-responsive element-binding protein 3-like protein 1 [K09048]
* CREB3L4 (529566): cyclic AMP-responsive element-binding protein 3-like protein 4 isoform X5 [K09048]
* CREB3L2 (785086): cyclic AMP-responsive element-binding protein 3-like protein 2 [K09048]
* ATF6B (513928): cyclic AMP-dependent transcription factor ATF-6 beta [K09049]
* ACTA2 (515610): actin, aortic smooth muscle [K12313]
* NOS1 (536132): nitric oxide synthase 1 isoform X1 [K13240; EC 1.14.13.39]
* NOS2 (282876): nitric oxide synthase, inducible [K13241; EC 1.14.13.39]
* NOS3 (287024): nitric oxide synthase, endothelial [K13242; EC 1.14.13.39]
* TGFB1 (282089): transforming growth factor beta-1 proprotein precursor [K13375]
* EDN1 (281137): endothelin-1 precursor [K16366]
* VEGFB (282121): vascular endothelial growth factor B precursor [K16858]
* PRKCZ (286877): protein kinase C zeta type [K18952; EC 2.7.11.13]
* COL3A1 (510833): collagen type III alpha [K19720]
* INSL3 (281870): insulin-like 3 precursor [K21999]
* RLN3 (100300034): relaxin-3 [K22000]
* INSL5 (613480): insulin-like peptide INSL5 precursor [K22001]
